Urea cycle in Sinorhizobium medicae WSM419

Class: Nitrogen metabolism. Proteins placed by automatic annotation (unreviewed entries).

Sub-pathway: L-ornithine and urea from L-arginine
Step 1 of 1: arginase (EC 3.5.3.1). Genes: Smed_2891 (A6UDJ1)
  L-arginine + H2O = urea + L-ornithine [RHEA:20569]
